# Methane metabolism - Lysinibacillus macroides
KEGG pathway lmac00680
Organism: Lysinibacillus macroides (Prokaryotes > Bacteria > Bacilli > Lysinibacillus)
The steps and any description are KEGG's general ones. This genome's genes are matched to them by orthology.
Class: Metabolism > Energy metabolism

Methane is metabolized principally by methanotrophs and methanogens in the global carbon cycle. Methanotrophs consume methane as the only source of carbon, while methanogens produce methane as a metabolic byproduct. Methylotrophs, which are microorganisms that can obtain energy for growth by oxidizing one-carbon compounds, such as methanol and methane, are situated between methanotrophs and methanogens. Methanogens can obtain energy for growth by converting a limited number of substrates to methane under anaerobic conditions. Three types of methanogenic pathways are known: CO2 to methane, methanol to methane, and acetate to methane. Methanogens use 2-mercaptoethanesulfonate (CoM; coenzyme M) as the terminal methyl carrier in methanogenesis and have four enzymes for CoM biosynthesis. Coenzyme B-Coenzyme M heterodisulfide reductase (Hdr), requiring for the final reaction steps of methanogenic pathway, is divided into two types: cytoplasmic HdrABC in most methanogens and membrane-bound HdrED in Methanosarcina species. In methanotrophs and methyltrophs methane is oxidized to form formaldehyde, which is at the diverging point for further oxidation to CO2 for energy source and assimilation for biosynthesis. There are three pathways that convert formaldehyde to C2 or C3 compounds: serine pathway, ribulose monophosphate pathway, and xylulose monophosphate pathway. The first two pathways are found in prokaryotes and the third is found in yeast. As a special case of methylotrophs, various amines can be used as carbon sources in trimethylamine metabolism.

## Serine biosynthesis, glycerate-3P => serine (module M00020, complete in this genome)
1. 3-Phospho-D-glycerate => 3-Phosphonooxypyruvate. 3-Phospho-D-glycerate + NAD+ <=> 3-Phosphonooxypyruvate + NADH + H+ (R01513, EC 1.1.1.95). Catalysed by D-3-phosphoglycerate dehydrogenase / 2-oxoglutarate reductase: I6G82_00320, I6G82_17360.
2. 3-Phosphonooxypyruvate => O-Phospho-L-serine. O-Phospho-L-serine + 2-Oxoglutarate <=> 3-Phosphonooxypyruvate + L-Glutamate (R04173, EC 2.6.1.52). Catalysed by phosphoserine aminotransferase: serC (I6G82_04770), serC (I6G82_23050).
3. O-Phospho-L-serine => L-Serine. O-Phospho-L-serine + H2O <=> L-Serine + Orthophosphate (R00582, EC 3.1.3.3). Catalysed by phosphoserine phosphatase: I6G82_00310.

## Formaldehyde assimilation, ribulose monophosphate pathway (module M00345, partly present)
1. D-Ribulose 5-phosphate + Formaldehyde => D-arabino-Hex-3-ulose 6-phosphate. Reaction R05338. No gene is listed for this step.
2. D-arabino-Hex-3-ulose 6-phosphate => D-Fructose 6-phosphate. Reaction R05339. No gene is listed for this step.
3. D-Fructose 6-phosphate => D-Fructose 1,6-bisphosphate. ATP + D-Fructose 6-phosphate <=> ADP + D-Fructose 1,6-bisphosphate (R00756, EC 2.7.1.11). Catalysed by 6-phosphofructokinase 1: pfkA (I6G82_03085).
4. D-Fructose 1,6-bisphosphate <=> D-Glyceraldehyde 3-phosphate. D-Fructose 1,6-bisphosphate <=> Glycerone phosphate + D-Glyceraldehyde 3-phosphate (R01068, EC 4.1.2.13). Catalysed by fructose-bisphosphate aldolase, class II: I6G82_15700.

## Further reactions
  Glycine => L-Serine. 5,10-Methylenetetrahydrofolate + Glycine + H2O <=> Tetrahydrofolate + L-Serine (R00945, EC 2.1.2.1). Catalysed by glycine hydroxymethyltransferase: I6G82_15585, I6G82_23030.
  Hydroxypyruvate => D-Glycerate. D-Glycerate + NAD+ <=> Hydroxypyruvate + NADH + H+ (R01388, EC 1.1.1.29). Catalysed by glycerate dehydrogenase: I6G82_17305.
  2-Phospho-D-glycerate <=> Phosphoenolpyruvate. 2-Phospho-D-glycerate <=> Phosphoenolpyruvate + H2O (R00658, EC 4.2.1.11). Catalysed by enolase 1/2/3: eno (I6G82_00740).
  Oxaloacetate => (S)-Malate. (S)-Malate + NAD+ <=> Oxaloacetate + NADH + H+ (R00342, EC 1.1.1.37). Catalysed by malate dehydrogenase: mdh (I6G82_03115), mdh (I6G82_09120), mdh (I6G82_10415).
  Acetate <=> Acetyl-CoA. ATP + Acetate + CoA <=> AMP + Diphosphate + Acetyl-CoA (R00235, EC 6.2.1.1). Catalysed by acetyl-CoA synthetase: acsA (I6G82_02325), I6G82_02995, I6G82_20075.
  (2R)-3-Sulfolactate => 3-Sulfopyruvate. (2R)-3-Sulfolactate + NAD+ <=> 3-Sulfopyruvate + NADH + H+ (R07136, EC 1.1.1.37). Catalysed by malate dehydrogenase: mdh.
  D-Fructose 1,6-bisphosphate => D-Fructose 6-phosphate. D-Fructose 1,6-bisphosphate + H2O <=> D-Fructose 6-phosphate + Orthophosphate (R00762, EC 3.1.3.11). Catalysed by fructose-1,6-bisphosphatase II: glpX (I6G82_15685).
  L-Serine => 5,10-Methylenetetrahydromethanopterin. L-Serine + 5,6,7,8-Tetrahydromethanopterin <=> 5,10-Methylenetetrahydromethanopterin + Glycine + H2O (R09099, EC 2.1.2.1). Catalysed by glycine hydroxymethyltransferase: I6G82_15585, I6G82_23030.
  2-Phospho-D-glycerate <=> 3-Phospho-D-glycerate (R01518, EC 5.4.2.12). Catalysed by 2,3-bisphosphoglycerate-independent phosphoglycerate mutase: I6G82_00735.
  Formate => CO2. Formate + NAD+ <=> H+ + CO2 + NADH (R00519, EC 1.17.1.9). Catalysed by formate dehydrogenase major subunit: fdhF (I6G82_06370).
  S-(Hydroxymethyl)glutathione => S-Formylglutathione. S-(Hydroxymethyl)glutathione + NAD+ <=> S-Formylglutathione + NADH + H+ (R06983, EC 1.1.1.284). Catalysed by S-(hydroxymethyl)glutathione dehydrogenase / alcohol dehydrogenase: I6G82_17900.

## Compounds on the reference map, across all species
CO2; Pyruvate; Acetyl-CoA; Acetate; Oxaloacetate; Glycine; Glyoxylate; Formate; L-Serine; Formaldehyde; Phosphoenolpyruvate; L-Tyrosine; D-Fructose 6-phosphate; Tetrahydrofolate; Glycerone phosphate; D-Glyceraldehyde 3-phosphate; Methanol; 5,10-Methylenetetrahydrofolate; (S)-Malate; Hydroxypyruvate; Glycerone; 3-Phospho-D-glycerate; D-Ribulose 5-phosphate; Methylamine; Acetyl phosphate; D-Xylulose 5-phosphate; CO; D-Glycerate; 2-Oxoadipate; D-Fructose 1,6-bisphosphate; Tyramine; Dimethylamine; Trimethylamine; Sulfoacetaldehyde; 2-Phospho-D-glycerate; Methanofuran; Coenzyme F420; Formylmethanofuran; O-Phospho-L-serine; S-Formylglutathione; N-Methyl-L-glutamate; Reduced coenzyme F420; Trimethylamine N-oxide; 5,6,7,8-Tetrahydromethanopterin; 5-Formyl-5,6,7,8-tetrahydromethanopterin; Methane; 3-Phosphonooxypyruvate; Coenzyme M; 2-(Methylthio)ethanesulfonate; 5,10-Methenyltetrahydromethanopterin; L-Malyl-CoA; 5,10-Methylenetetrahydromethanopterin; 5-Methyl-5,6,7,8-tetrahydromethanopterin; Coenzyme B; 5-Amino-6-(1-D-ribitylamino)uracil; Coenzyme M 7-mercaptoheptanoylthreonine-phosphate heterodisulfide; 3-Sulfopyruvate; D-arabino-Hex-3-ulose 6-phosphate; (2R)-O-Phospho-3-sulfolactate; (2R)-3-Sulfolactate; S-(Hydroxymethyl)glutathione; (R)-(Homo)2-citrate; 2-Oxopimelate; 2-Oxosuberate; 7-Oxoheptanoic acid; 7-Mercaptoheptanoic acid; 7-Mercaptoheptanoylthreonine; (-)-threo-Iso(homo)2-citrate; (R)-(Homo)3-citrate; (-)-threo-Iso(homo)3-citrate; 5-Methyl-H4SPT; Tetrahydrosarcinapterin; Coenzyme F420-3; Coenzyme F420-1; Coenzyme F420-0; 7,8-Didemethyl-8-hydroxy-5-deazariboflavin; (2S)-Lactyl-2-diphospho-5'-guanosine; (2S)-2-Phospholactate; cis-(Homo)2-aconitate; cis-(Homo)3-aconitate; gamma-Glutamyltyramine; (5-Formylfuran-3-yl)methyl phosphate; [5-(Aminomethyl)furan-3-yl]methyl phosphate; [5-(Aminomethyl)furan-3-yl]methyl diphosphate; (4-{4-[2-(gamma-L-Glutamylamino)ethyl]phenoxymethyl}furan-2-yl)methanamine; 5-Amino-5-(4-hydroxybenzyl)-6-(D-ribitylimino)-5,6-dihydrouracil; Dehydro coenzyme F420-0; Enolpyruvoyl-2-diphospho-5'-guanosine

## Modules complete in this genome
  Serine biosynthesis, glycerate-3P => serine (M00020)

## Related pathways
  Glycolysis / Gluconeogenesis; Pentose phosphate pathway; Glycine, serine and threonine metabolism; Lysine biosynthesis; Glyoxylate and dicarboxylate metabolism; Other carbon fixation pathways; Riboflavin metabolism; Folate biosynthesis; Nitrogen metabolism; Sulfur metabolism
